Organism: Canis lupus familiaris

Receptors in cell-cell communication lists:
1. COL13A1: listed by ConnectomeDB2025; inferred from the human pair; PMID 11956183
2. CSPG4: listed by ConnectomeDB2025; inferred from the human pair; PMID 29462330
3. DAG1 (Dystroglycan 1): listed by ConnectomeDB2025; inferred from the human pair; PMID 25646087
4. ITGA2: listed by ConnectomeDB2025; inferred from the human pair; PMID 15240572, 24509440
5. ITGB1: listed by ConnectomeDB2025; inferred from the human pair; PMID 24509440, 9431988

Ligand: HSPG2